One subsystem of ecModel_batch_improved (Yeast-Species-GEMs, ec_Naumovozyma_castellii_GEM), a genome-scale metabolic model of Naumovozyma castellii: 973 reactions and 40 genes (part 4 of 8).

reaction | equation | compartment | EC | gene rule | PMID
PS phospholipase B (1-16:0, 2-16:1), cell envelope (No3) | 1.4065e-07 prot_G0VDZ4 [cytoplasm] + pmet_r_3058 [cell envelope] -> H+ [cell envelope] + palmitoleate [cell envelope] + 1-acylglycerophosphoserine (16:0) [cell envelope] | several | - | G0VDZ4_NAUCC | -
PS phospholipase B (1-16:1, 2-16:1), cell envelope (arm) | H2O + phosphatidyl-L-serine (1-16:1, 2-16:1) -> pmet_r_3059 | cell envelope | - | NCAS0H03620 [G0VJJ2_NAUCC] or NCAS0H00910 [G0VIS4_NAUCC] or G0VDZ4_NAUCC | -
PS phospholipase B (1-16:1, 2-16:1), cell envelope (No1) | 1.4065e-07 prot_G0VJJ2 [cytoplasm] + pmet_r_3059 [cell envelope] -> H+ [cell envelope] + palmitoleate [cell envelope] + 1-acylglycerophosphoserine (16:1) [cell envelope] | several | - | NCAS0H03620 [G0VJJ2_NAUCC] | -
LPS phospholipase B (16:1), cell envelope (arm) | H2O + 1-acylglycerophosphoserine (16:1) -> pmet_r_3067 | cell envelope | - | NCAS0H03620 [G0VJJ2_NAUCC] or NCAS0H00910 [G0VIS4_NAUCC] or G0VDZ4_NAUCC | -
LPS phospholipase B (16:1), cell envelope (No1) | 1.4065e-07 prot_G0VJJ2 [cytoplasm] + pmet_r_3067 [cell envelope] -> H+ [cell envelope] + palmitoleate [cell envelope] + sn-glycero-3-phosphoserine [cell envelope] | several | - | NCAS0H03620 [G0VJJ2_NAUCC] | -
LPS phospholipase B (16:1), cell envelope (No2) | 1.4065e-07 prot_G0VIS4 [cytoplasm] + pmet_r_3067 [cell envelope] -> H+ [cell envelope] + palmitoleate [cell envelope] + sn-glycero-3-phosphoserine [cell envelope] | several | - | NCAS0H00910 [G0VIS4_NAUCC] | -
LPS phospholipase B (16:1), cell envelope (No3) | 1.4065e-07 prot_G0VDZ4 [cytoplasm] + pmet_r_3067 [cell envelope] -> H+ [cell envelope] + palmitoleate [cell envelope] + sn-glycero-3-phosphoserine [cell envelope] | several | - | G0VDZ4_NAUCC | -
PS phospholipase B (1-16:1, 2-16:1), cell envelope (No2) | 1.4065e-07 prot_G0VIS4 [cytoplasm] + pmet_r_3059 [cell envelope] -> H+ [cell envelope] + palmitoleate [cell envelope] + 1-acylglycerophosphoserine (16:1) [cell envelope] | several | - | NCAS0H00910 [G0VIS4_NAUCC] | -
PS phospholipase B (1-16:1, 2-16:1), cell envelope (No3) | 1.4065e-07 prot_G0VDZ4 [cytoplasm] + pmet_r_3059 [cell envelope] -> H+ [cell envelope] + palmitoleate [cell envelope] + 1-acylglycerophosphoserine (16:1) [cell envelope] | several | - | G0VDZ4_NAUCC | -
PS phospholipase B (1-18:0, 2-16:1), cell envelope (arm) | H2O + phosphatidyl-L-serine (1-18:0, 2-16:1) -> pmet_r_3060 | cell envelope | - | NCAS0H03620 [G0VJJ2_NAUCC] or NCAS0H00910 [G0VIS4_NAUCC] or G0VDZ4_NAUCC | -
PS phospholipase B (1-18:0, 2-16:1), cell envelope (No1) | 1.4065e-07 prot_G0VJJ2 [cytoplasm] + pmet_r_3060 [cell envelope] -> H+ [cell envelope] + palmitoleate [cell envelope] + 1-acylglycerophosphoserine (18:0) [cell envelope] | several | - | NCAS0H03620 [G0VJJ2_NAUCC] | -
LPS phospholipase B (18:0), cell envelope (arm) | H2O + 1-acylglycerophosphoserine (18:0) -> pmet_r_3068 | cell envelope | - | NCAS0H03620 [G0VJJ2_NAUCC] or NCAS0H00910 [G0VIS4_NAUCC] or G0VDZ4_NAUCC | -
LPS phospholipase B (18:0), cell envelope (No1) | 1.4065e-07 prot_G0VJJ2 [cytoplasm] + pmet_r_3068 [cell envelope] -> H+ [cell envelope] + stearate [cell envelope] + sn-glycero-3-phosphoserine [cell envelope] | several | - | NCAS0H03620 [G0VJJ2_NAUCC] | -
LPS phospholipase B (18:0), cell envelope (No2) | 1.4065e-07 prot_G0VIS4 [cytoplasm] + pmet_r_3068 [cell envelope] -> H+ [cell envelope] + stearate [cell envelope] + sn-glycero-3-phosphoserine [cell envelope] | several | - | NCAS0H00910 [G0VIS4_NAUCC] | -
LPS phospholipase B (18:0), cell envelope (No3) | 1.4065e-07 prot_G0VDZ4 [cytoplasm] + pmet_r_3068 [cell envelope] -> H+ [cell envelope] + stearate [cell envelope] + sn-glycero-3-phosphoserine [cell envelope] | several | - | G0VDZ4_NAUCC | -
PS phospholipase B (1-18:0, 2-16:1), cell envelope (No2) | 1.4065e-07 prot_G0VIS4 [cytoplasm] + pmet_r_3060 [cell envelope] -> H+ [cell envelope] + palmitoleate [cell envelope] + 1-acylglycerophosphoserine (18:0) [cell envelope] | several | - | NCAS0H00910 [G0VIS4_NAUCC] | -
PS phospholipase B (1-18:0, 2-16:1), cell envelope (No3) | 1.4065e-07 prot_G0VDZ4 [cytoplasm] + pmet_r_3060 [cell envelope] -> H+ [cell envelope] + palmitoleate [cell envelope] + 1-acylglycerophosphoserine (18:0) [cell envelope] | several | - | G0VDZ4_NAUCC | -
PS phospholipase B (1-18:1, 2-16:1), cell envelope (arm) | H2O + phosphatidyl-L-serine (1-18:1, 2-16:1) -> pmet_r_3061 | cell envelope | - | NCAS0H03620 [G0VJJ2_NAUCC] or NCAS0H00910 [G0VIS4_NAUCC] or G0VDZ4_NAUCC | -
PS phospholipase B (1-18:1, 2-16:1), cell envelope (No1) | 1.4065e-07 prot_G0VJJ2 [cytoplasm] + pmet_r_3061 [cell envelope] -> H+ [cell envelope] + palmitoleate [cell envelope] + 1-acylglycerophosphoserine (18:1) [cell envelope] | several | - | NCAS0H03620 [G0VJJ2_NAUCC] | -
LPS phospholipase B (18:1), cell envelope (arm) | H2O + 1-acylglycerophosphoserine (18:1) -> pmet_r_3069 | cell envelope | - | NCAS0H03620 [G0VJJ2_NAUCC] or NCAS0H00910 [G0VIS4_NAUCC] or G0VDZ4_NAUCC | -
LPS phospholipase B (18:1), cell envelope (No1) | 1.4065e-07 prot_G0VJJ2 [cytoplasm] + pmet_r_3069 [cell envelope] -> H+ [cell envelope] + oleate [cell envelope] + sn-glycero-3-phosphoserine [cell envelope] | several | - | NCAS0H03620 [G0VJJ2_NAUCC] | -
LPS phospholipase B (18:1), cell envelope (No2) | 1.4065e-07 prot_G0VIS4 [cytoplasm] + pmet_r_3069 [cell envelope] -> H+ [cell envelope] + oleate [cell envelope] + sn-glycero-3-phosphoserine [cell envelope] | several | - | NCAS0H00910 [G0VIS4_NAUCC] | -
LPS phospholipase B (18:1), cell envelope (No3) | 1.4065e-07 prot_G0VDZ4 [cytoplasm] + pmet_r_3069 [cell envelope] -> H+ [cell envelope] + oleate [cell envelope] + sn-glycero-3-phosphoserine [cell envelope] | several | - | G0VDZ4_NAUCC | -
PS phospholipase B (1-18:1, 2-16:1), cell envelope (No2) | 1.4065e-07 prot_G0VIS4 [cytoplasm] + pmet_r_3061 [cell envelope] -> H+ [cell envelope] + palmitoleate [cell envelope] + 1-acylglycerophosphoserine (18:1) [cell envelope] | several | - | NCAS0H00910 [G0VIS4_NAUCC] | -
PS phospholipase B (1-18:1, 2-16:1), cell envelope (No3) | 1.4065e-07 prot_G0VDZ4 [cytoplasm] + pmet_r_3061 [cell envelope] -> H+ [cell envelope] + palmitoleate [cell envelope] + 1-acylglycerophosphoserine (18:1) [cell envelope] | several | - | G0VDZ4_NAUCC | -
PS phospholipase B (1-16:0, 2-18:1), cell envelope (arm) | H2O + phosphatidyl-L-serine (1-16:0, 2-18:1) -> pmet_r_3062 | cell envelope | - | NCAS0H03620 [G0VJJ2_NAUCC] or NCAS0H00910 [G0VIS4_NAUCC] or G0VDZ4_NAUCC | -
PS phospholipase B (1-16:0, 2-18:1), cell envelope (No1) | 1.4065e-07 prot_G0VJJ2 [cytoplasm] + pmet_r_3062 [cell envelope] -> H+ [cell envelope] + oleate [cell envelope] + 1-acylglycerophosphoserine (16:0) [cell envelope] | several | - | NCAS0H03620 [G0VJJ2_NAUCC] | -
PS phospholipase B (1-16:0, 2-18:1), cell envelope (No2) | 1.4065e-07 prot_G0VIS4 [cytoplasm] + pmet_r_3062 [cell envelope] -> H+ [cell envelope] + oleate [cell envelope] + 1-acylglycerophosphoserine (16:0) [cell envelope] | several | - | NCAS0H00910 [G0VIS4_NAUCC] | -
PS phospholipase B (1-16:0, 2-18:1), cell envelope (No3) | 1.4065e-07 prot_G0VDZ4 [cytoplasm] + pmet_r_3062 [cell envelope] -> H+ [cell envelope] + oleate [cell envelope] + 1-acylglycerophosphoserine (16:0) [cell envelope] | several | - | G0VDZ4_NAUCC | -
PS phospholipase B (1-16:1, 2-18:1), cell envelope (arm) | H2O + phosphatidyl-L-serine (1-16:1, 2-18:1) -> pmet_r_3063 | cell envelope | - | NCAS0H03620 [G0VJJ2_NAUCC] or NCAS0H00910 [G0VIS4_NAUCC] or G0VDZ4_NAUCC | -
PS phospholipase B (1-16:1, 2-18:1), cell envelope (No1) | 1.4065e-07 prot_G0VJJ2 [cytoplasm] + pmet_r_3063 [cell envelope] -> H+ [cell envelope] + oleate [cell envelope] + 1-acylglycerophosphoserine (16:1) [cell envelope] | several | - | NCAS0H03620 [G0VJJ2_NAUCC] | -
PS phospholipase B (1-16:1, 2-18:1), cell envelope (No2) | 1.4065e-07 prot_G0VIS4 [cytoplasm] + pmet_r_3063 [cell envelope] -> H+ [cell envelope] + oleate [cell envelope] + 1-acylglycerophosphoserine (16:1) [cell envelope] | several | - | NCAS0H00910 [G0VIS4_NAUCC] | -
PS phospholipase B (1-16:1, 2-18:1), cell envelope (No3) | 1.4065e-07 prot_G0VDZ4 [cytoplasm] + pmet_r_3063 [cell envelope] -> H+ [cell envelope] + oleate [cell envelope] + 1-acylglycerophosphoserine (16:1) [cell envelope] | several | - | G0VDZ4_NAUCC | -
PS phospholipase B (1-18:0, 2-18:1), cell envelope (arm) | H2O + phosphatidyl-L-serine (1-18:0, 2-18:1) -> pmet_r_3064 | cell envelope | - | NCAS0H03620 [G0VJJ2_NAUCC] or NCAS0H00910 [G0VIS4_NAUCC] or G0VDZ4_NAUCC | -
PS phospholipase B (1-18:0, 2-18:1), cell envelope (No1) | 1.4065e-07 prot_G0VJJ2 [cytoplasm] + pmet_r_3064 [cell envelope] -> H+ [cell envelope] + oleate [cell envelope] + 1-acylglycerophosphoserine (18:0) [cell envelope] | several | - | NCAS0H03620 [G0VJJ2_NAUCC] | -
PS phospholipase B (1-18:0, 2-18:1), cell envelope (No2) | 1.4065e-07 prot_G0VIS4 [cytoplasm] + pmet_r_3064 [cell envelope] -> H+ [cell envelope] + oleate [cell envelope] + 1-acylglycerophosphoserine (18:0) [cell envelope] | several | - | NCAS0H00910 [G0VIS4_NAUCC] | -
PS phospholipase B (1-18:0, 2-18:1), cell envelope (No3) | 1.4065e-07 prot_G0VDZ4 [cytoplasm] + pmet_r_3064 [cell envelope] -> H+ [cell envelope] + oleate [cell envelope] + 1-acylglycerophosphoserine (18:0) [cell envelope] | several | - | G0VDZ4_NAUCC | -
PS phospholipase B (1-18:1, 2-18:1), cell envelope (arm) | H2O + phosphatidyl-L-serine (1-18:1, 2-18:1) -> pmet_r_3065 | cell envelope | - | NCAS0H03620 [G0VJJ2_NAUCC] or NCAS0H00910 [G0VIS4_NAUCC] or G0VDZ4_NAUCC | -
PS phospholipase B (1-18:1, 2-18:1), cell envelope (No1) | 1.4065e-07 prot_G0VJJ2 [cytoplasm] + pmet_r_3065 [cell envelope] -> H+ [cell envelope] + oleate [cell envelope] + 1-acylglycerophosphoserine (18:1) [cell envelope] | several | - | NCAS0H03620 [G0VJJ2_NAUCC] | -
PS phospholipase B (1-18:1, 2-18:1), cell envelope (No2) | 1.4065e-07 prot_G0VIS4 [cytoplasm] + pmet_r_3065 [cell envelope] -> H+ [cell envelope] + oleate [cell envelope] + 1-acylglycerophosphoserine (18:1) [cell envelope] | several | - | NCAS0H00910 [G0VIS4_NAUCC] | -
PS phospholipase B (1-18:1, 2-18:1), cell envelope (No3) | 1.4065e-07 prot_G0VDZ4 [cytoplasm] + pmet_r_3065 [cell envelope] -> H+ [cell envelope] + oleate [cell envelope] + 1-acylglycerophosphoserine (18:1) [cell envelope] | several | - | G0VDZ4_NAUCC | -
PI phospholipase B (1-16:0, 2-16:1), cell envelope (arm) | 1-phosphatidyl-1D-myo-inositol (1-16:0, 2-16:1) + H2O -> pmet_r_3070 | cell envelope | - | NCAS0H03620 [G0VJJ2_NAUCC] or NCAS0H00910 [G0VIS4_NAUCC] or G0VDZ4_NAUCC | -
PI phospholipase B (1-16:0, 2-16:1), cell envelope (No1) | 1.4065e-07 prot_G0VJJ2 [cytoplasm] + pmet_r_3070 [cell envelope] -> H+ [cell envelope] + palmitoleate [cell envelope] + 1-acylglycerophosphoinositol (16:0) [cell envelope] | several | - | NCAS0H03620 [G0VJJ2_NAUCC] | -
LPI phospholipase B (16:0), cell envelope (arm) | H2O + 1-acylglycerophosphoinositol (16:0) -> pmet_r_3078 | cell envelope | - | NCAS0H03620 [G0VJJ2_NAUCC] or NCAS0H00910 [G0VIS4_NAUCC] or G0VDZ4_NAUCC | -
LPI phospholipase B (16:0), cell envelope (No1) | 1.4065e-07 prot_G0VJJ2 [cytoplasm] + pmet_r_3078 [cell envelope] -> H+ [cell envelope] + palmitate [cell envelope] + 1-(sn-glycero-3-phospho)-1D-myo-inositol [cell envelope] | several | - | NCAS0H03620 [G0VJJ2_NAUCC] | -
LPI phospholipase B (16:0), cell envelope (No2) | 1.4065e-07 prot_G0VIS4 [cytoplasm] + pmet_r_3078 [cell envelope] -> H+ [cell envelope] + palmitate [cell envelope] + 1-(sn-glycero-3-phospho)-1D-myo-inositol [cell envelope] | several | - | NCAS0H00910 [G0VIS4_NAUCC] | -
LPI phospholipase B (16:0), cell envelope (No3) | 1.4065e-07 prot_G0VDZ4 [cytoplasm] + pmet_r_3078 [cell envelope] -> H+ [cell envelope] + palmitate [cell envelope] + 1-(sn-glycero-3-phospho)-1D-myo-inositol [cell envelope] | several | - | G0VDZ4_NAUCC | -
PI phospholipase B (1-16:0, 2-16:1), cell envelope (No2) | 1.4065e-07 prot_G0VIS4 [cytoplasm] + pmet_r_3070 [cell envelope] -> H+ [cell envelope] + palmitoleate [cell envelope] + 1-acylglycerophosphoinositol (16:0) [cell envelope] | several | - | NCAS0H00910 [G0VIS4_NAUCC] | -
PI phospholipase B (1-16:0, 2-16:1), cell envelope (No3) | 1.4065e-07 prot_G0VDZ4 [cytoplasm] + pmet_r_3070 [cell envelope] -> H+ [cell envelope] + palmitoleate [cell envelope] + 1-acylglycerophosphoinositol (16:0) [cell envelope] | several | - | G0VDZ4_NAUCC | -
PI phospholipase B (1-16:1, 2-16:1), cell envelope (arm) | 1-phosphatidyl-1D-myo-inositol (1-16:1, 2-16:1) + H2O -> pmet_r_3071 | cell envelope | - | NCAS0H03620 [G0VJJ2_NAUCC] or NCAS0H00910 [G0VIS4_NAUCC] or G0VDZ4_NAUCC | -
PI phospholipase B (1-16:1, 2-16:1), cell envelope (No1) | 1.4065e-07 prot_G0VJJ2 [cytoplasm] + pmet_r_3071 [cell envelope] -> H+ [cell envelope] + palmitoleate [cell envelope] + 1-acylglycerophosphoinositol (16:1) [cell envelope] | several | - | NCAS0H03620 [G0VJJ2_NAUCC] | -
LPI phospholipase B (16:1), cell envelope (arm) | H2O + 1-acylglycerophosphoinositol (16:1) -> pmet_r_3079 | cell envelope | - | NCAS0H03620 [G0VJJ2_NAUCC] or NCAS0H00910 [G0VIS4_NAUCC] or G0VDZ4_NAUCC | -
LPI phospholipase B (16:1), cell envelope (No1) | 1.4065e-07 prot_G0VJJ2 [cytoplasm] + pmet_r_3079 [cell envelope] -> H+ [cell envelope] + palmitoleate [cell envelope] + 1-(sn-glycero-3-phospho)-1D-myo-inositol [cell envelope] | several | - | NCAS0H03620 [G0VJJ2_NAUCC] | -
LPI phospholipase B (16:1), cell envelope (No2) | 1.4065e-07 prot_G0VIS4 [cytoplasm] + pmet_r_3079 [cell envelope] -> H+ [cell envelope] + palmitoleate [cell envelope] + 1-(sn-glycero-3-phospho)-1D-myo-inositol [cell envelope] | several | - | NCAS0H00910 [G0VIS4_NAUCC] | -
LPI phospholipase B (16:1), cell envelope (No3) | 1.4065e-07 prot_G0VDZ4 [cytoplasm] + pmet_r_3079 [cell envelope] -> H+ [cell envelope] + palmitoleate [cell envelope] + 1-(sn-glycero-3-phospho)-1D-myo-inositol [cell envelope] | several | - | G0VDZ4_NAUCC | -
PI phospholipase B (1-16:1, 2-16:1), cell envelope (No2) | 1.4065e-07 prot_G0VIS4 [cytoplasm] + pmet_r_3071 [cell envelope] -> H+ [cell envelope] + palmitoleate [cell envelope] + 1-acylglycerophosphoinositol (16:1) [cell envelope] | several | - | NCAS0H00910 [G0VIS4_NAUCC] | -
PI phospholipase B (1-16:1, 2-16:1), cell envelope (No3) | 1.4065e-07 prot_G0VDZ4 [cytoplasm] + pmet_r_3071 [cell envelope] -> H+ [cell envelope] + palmitoleate [cell envelope] + 1-acylglycerophosphoinositol (16:1) [cell envelope] | several | - | G0VDZ4_NAUCC | -
PI phospholipase B (1-18:0, 2-16:1), cell envelope (arm) | 1-phosphatidyl-1D-myo-inositol (1-18:0, 2-16:1) + H2O -> pmet_r_3072 | cell envelope | - | NCAS0H03620 [G0VJJ2_NAUCC] or NCAS0H00910 [G0VIS4_NAUCC] or G0VDZ4_NAUCC | -
PI phospholipase B (1-18:0, 2-16:1), cell envelope (No1) | 1.4065e-07 prot_G0VJJ2 [cytoplasm] + pmet_r_3072 [cell envelope] -> H+ [cell envelope] + palmitoleate [cell envelope] + 1-acylglycerophosphoinositol (18:0) [cell envelope] | several | - | NCAS0H03620 [G0VJJ2_NAUCC] | -
LPI phospholipase B (18:0), cell envelope (arm) | H2O + 1-acylglycerophosphoinositol (18:0) -> pmet_r_3080 | cell envelope | - | NCAS0H03620 [G0VJJ2_NAUCC] or NCAS0H00910 [G0VIS4_NAUCC] or G0VDZ4_NAUCC | -
LPI phospholipase B (18:0), cell envelope (No1) | 1.4065e-07 prot_G0VJJ2 [cytoplasm] + pmet_r_3080 [cell envelope] -> H+ [cell envelope] + stearate [cell envelope] + 1-(sn-glycero-3-phospho)-1D-myo-inositol [cell envelope] | several | - | NCAS0H03620 [G0VJJ2_NAUCC] | -
LPI phospholipase B (18:0), cell envelope (No2) | 1.4065e-07 prot_G0VIS4 [cytoplasm] + pmet_r_3080 [cell envelope] -> H+ [cell envelope] + stearate [cell envelope] + 1-(sn-glycero-3-phospho)-1D-myo-inositol [cell envelope] | several | - | NCAS0H00910 [G0VIS4_NAUCC] | -
LPI phospholipase B (18:0), cell envelope (No3) | 1.4065e-07 prot_G0VDZ4 [cytoplasm] + pmet_r_3080 [cell envelope] -> H+ [cell envelope] + stearate [cell envelope] + 1-(sn-glycero-3-phospho)-1D-myo-inositol [cell envelope] | several | - | G0VDZ4_NAUCC | -
PI phospholipase B (1-18:0, 2-16:1), cell envelope (No2) | 1.4065e-07 prot_G0VIS4 [cytoplasm] + pmet_r_3072 [cell envelope] -> H+ [cell envelope] + palmitoleate [cell envelope] + 1-acylglycerophosphoinositol (18:0) [cell envelope] | several | - | NCAS0H00910 [G0VIS4_NAUCC] | -
PI phospholipase B (1-18:0, 2-16:1), cell envelope (No3) | 1.4065e-07 prot_G0VDZ4 [cytoplasm] + pmet_r_3072 [cell envelope] -> H+ [cell envelope] + palmitoleate [cell envelope] + 1-acylglycerophosphoinositol (18:0) [cell envelope] | several | - | G0VDZ4_NAUCC | -
PI phospholipase B (1-18:1, 2-16:1), cell envelope (arm) | 1-phosphatidyl-1D-myo-inositol (1-18:1, 2-16:1) + H2O -> pmet_r_3073 | cell envelope | - | NCAS0H03620 [G0VJJ2_NAUCC] or NCAS0H00910 [G0VIS4_NAUCC] or G0VDZ4_NAUCC | -
PI phospholipase B (1-18:1, 2-16:1), cell envelope (No1) | 1.4065e-07 prot_G0VJJ2 [cytoplasm] + pmet_r_3073 [cell envelope] -> H+ [cell envelope] + palmitoleate [cell envelope] + 1-acylglycerophosphoinositol (18:1) [cell envelope] | several | - | NCAS0H03620 [G0VJJ2_NAUCC] | -
LPI phospholipase B (18:1), cell envelope (arm) | H2O + 1-acylglycerophosphoinositol (18:1) -> pmet_r_3081 | cell envelope | - | NCAS0H03620 [G0VJJ2_NAUCC] or NCAS0H00910 [G0VIS4_NAUCC] or G0VDZ4_NAUCC | -
LPI phospholipase B (18:1), cell envelope (No1) | 1.4065e-07 prot_G0VJJ2 [cytoplasm] + pmet_r_3081 [cell envelope] -> H+ [cell envelope] + oleate [cell envelope] + 1-(sn-glycero-3-phospho)-1D-myo-inositol [cell envelope] | several | - | NCAS0H03620 [G0VJJ2_NAUCC] | -
LPI phospholipase B (18:1), cell envelope (No2) | 1.4065e-07 prot_G0VIS4 [cytoplasm] + pmet_r_3081 [cell envelope] -> H+ [cell envelope] + oleate [cell envelope] + 1-(sn-glycero-3-phospho)-1D-myo-inositol [cell envelope] | several | - | NCAS0H00910 [G0VIS4_NAUCC] | -
LPI phospholipase B (18:1), cell envelope (No3) | 1.4065e-07 prot_G0VDZ4 [cytoplasm] + pmet_r_3081 [cell envelope] -> H+ [cell envelope] + oleate [cell envelope] + 1-(sn-glycero-3-phospho)-1D-myo-inositol [cell envelope] | several | - | G0VDZ4_NAUCC | -
PI phospholipase B (1-18:1, 2-16:1), cell envelope (No2) | 1.4065e-07 prot_G0VIS4 [cytoplasm] + pmet_r_3073 [cell envelope] -> H+ [cell envelope] + palmitoleate [cell envelope] + 1-acylglycerophosphoinositol (18:1) [cell envelope] | several | - | NCAS0H00910 [G0VIS4_NAUCC] | -
PI phospholipase B (1-18:1, 2-16:1), cell envelope (No3) | 1.4065e-07 prot_G0VDZ4 [cytoplasm] + pmet_r_3073 [cell envelope] -> H+ [cell envelope] + palmitoleate [cell envelope] + 1-acylglycerophosphoinositol (18:1) [cell envelope] | several | - | G0VDZ4_NAUCC | -
PI phospholipase B (1-16:0, 2-18:1), cell envelope (arm) | 1-phosphatidyl-1D-myo-inositol (1-16:0, 2-18:1) + H2O -> pmet_r_3074 | cell envelope | - | NCAS0H03620 [G0VJJ2_NAUCC] or NCAS0H00910 [G0VIS4_NAUCC] or G0VDZ4_NAUCC | -
PI phospholipase B (1-16:0, 2-18:1), cell envelope (No1) | 1.4065e-07 prot_G0VJJ2 [cytoplasm] + pmet_r_3074 [cell envelope] -> H+ [cell envelope] + oleate [cell envelope] + 1-acylglycerophosphoinositol (16:0) [cell envelope] | several | - | NCAS0H03620 [G0VJJ2_NAUCC] | -
PI phospholipase B (1-16:0, 2-18:1), cell envelope (No2) | 1.4065e-07 prot_G0VIS4 [cytoplasm] + pmet_r_3074 [cell envelope] -> H+ [cell envelope] + oleate [cell envelope] + 1-acylglycerophosphoinositol (16:0) [cell envelope] | several | - | NCAS0H00910 [G0VIS4_NAUCC] | -
PI phospholipase B (1-16:0, 2-18:1), cell envelope (No3) | 1.4065e-07 prot_G0VDZ4 [cytoplasm] + pmet_r_3074 [cell envelope] -> H+ [cell envelope] + oleate [cell envelope] + 1-acylglycerophosphoinositol (16:0) [cell envelope] | several | - | G0VDZ4_NAUCC | -
PI phospholipase B (1-16:1, 2-18:1), cell envelope (arm) | 1-phosphatidyl-1D-myo-inositol (1-16:1, 2-18:1) + H2O -> pmet_r_3075 | cell envelope | - | NCAS0H03620 [G0VJJ2_NAUCC] or NCAS0H00910 [G0VIS4_NAUCC] or G0VDZ4_NAUCC | -
PI phospholipase B (1-16:1, 2-18:1), cell envelope (No1) | 1.4065e-07 prot_G0VJJ2 [cytoplasm] + pmet_r_3075 [cell envelope] -> H+ [cell envelope] + oleate [cell envelope] + 1-acylglycerophosphoinositol (16:1) [cell envelope] | several | - | NCAS0H03620 [G0VJJ2_NAUCC] | -
PI phospholipase B (1-16:1, 2-18:1), cell envelope (No2) | 1.4065e-07 prot_G0VIS4 [cytoplasm] + pmet_r_3075 [cell envelope] -> H+ [cell envelope] + oleate [cell envelope] + 1-acylglycerophosphoinositol (16:1) [cell envelope] | several | - | NCAS0H00910 [G0VIS4_NAUCC] | -
PI phospholipase B (1-16:1, 2-18:1), cell envelope (No3) | 1.4065e-07 prot_G0VDZ4 [cytoplasm] + pmet_r_3075 [cell envelope] -> H+ [cell envelope] + oleate [cell envelope] + 1-acylglycerophosphoinositol (16:1) [cell envelope] | several | - | G0VDZ4_NAUCC | -
PI phospholipase B (1-18:0, 2-18:1), cell envelope (arm) | 1-phosphatidyl-1D-myo-inositol (1-18:0, 2-18:1) + H2O -> pmet_r_3076 | cell envelope | - | NCAS0H03620 [G0VJJ2_NAUCC] or NCAS0H00910 [G0VIS4_NAUCC] or G0VDZ4_NAUCC | -
PI phospholipase B (1-18:0, 2-18:1), cell envelope (No1) | 1.4065e-07 prot_G0VJJ2 [cytoplasm] + pmet_r_3076 [cell envelope] -> H+ [cell envelope] + oleate [cell envelope] + 1-acylglycerophosphoinositol (18:0) [cell envelope] | several | - | NCAS0H03620 [G0VJJ2_NAUCC] | -
PI phospholipase B (1-18:0, 2-18:1), cell envelope (No2) | 1.4065e-07 prot_G0VIS4 [cytoplasm] + pmet_r_3076 [cell envelope] -> H+ [cell envelope] + oleate [cell envelope] + 1-acylglycerophosphoinositol (18:0) [cell envelope] | several | - | NCAS0H00910 [G0VIS4_NAUCC] | -
PI phospholipase B (1-18:0, 2-18:1), cell envelope (No3) | 1.4065e-07 prot_G0VDZ4 [cytoplasm] + pmet_r_3076 [cell envelope] -> H+ [cell envelope] + oleate [cell envelope] + 1-acylglycerophosphoinositol (18:0) [cell envelope] | several | - | G0VDZ4_NAUCC | -
PI phospholipase B (1-18:1, 2-18:1), cell envelope (arm) | 1-phosphatidyl-1D-myo-inositol (1-18:1, 2-18:1) + H2O -> pmet_r_3077 | cell envelope | - | NCAS0H03620 [G0VJJ2_NAUCC] or NCAS0H00910 [G0VIS4_NAUCC] or G0VDZ4_NAUCC | -
PI phospholipase B (1-18:1, 2-18:1), cell envelope (No1) | 1.4065e-07 prot_G0VJJ2 [cytoplasm] + pmet_r_3077 [cell envelope] -> H+ [cell envelope] + oleate [cell envelope] + 1-acylglycerophosphoinositol (18:1) [cell envelope] | several | - | NCAS0H03620 [G0VJJ2_NAUCC] | -
PI phospholipase B (1-18:1, 2-18:1), cell envelope (No2) | 1.4065e-07 prot_G0VIS4 [cytoplasm] + pmet_r_3077 [cell envelope] -> H+ [cell envelope] + oleate [cell envelope] + 1-acylglycerophosphoinositol (18:1) [cell envelope] | several | - | NCAS0H00910 [G0VIS4_NAUCC] | -
PI phospholipase B (1-18:1, 2-18:1), cell envelope (No3) | 1.4065e-07 prot_G0VDZ4 [cytoplasm] + pmet_r_3077 [cell envelope] -> H+ [cell envelope] + oleate [cell envelope] + 1-acylglycerophosphoinositol (18:1) [cell envelope] | several | - | G0VDZ4_NAUCC | -
PC phospholipase D (1-16:0, 2-16:1), cell envelope (No1) | phosphatidylcholine (1-16:0, 2-16:1) [cell envelope] + H2O [cell envelope] + 0.00029869 prot_G0VAD4 [cytoplasm] -> choline [cell envelope] + H+ [cell envelope] + phosphatidate (1-16:0, 2-16:1) [cell envelope] | several | - | G0VAD4_NAUCC | -
PC phospholipase D (1-16:1, 2-16:1), cell envelope (No1) | H2O [cell envelope] + phosphatidylcholine (1-16:1, 2-16:1) [cell envelope] + 0.00029869 prot_G0VAD4 [cytoplasm] -> choline [cell envelope] + H+ [cell envelope] + phosphatidate (1-16:1, 2-16:1) [cell envelope] | several | - | G0VAD4_NAUCC | -
PC phospholipase D (1-18:0, 2-16:1), cell envelope (No1) | H2O [cell envelope] + phosphatidylcholine (1-18:0, 2-16:1) [cell envelope] + 0.00029869 prot_G0VAD4 [cytoplasm] -> choline [cell envelope] + H+ [cell envelope] + phosphatidate (1-18:0, 2-16:1) [cell envelope] | several | - | G0VAD4_NAUCC | -
PC phospholipase D (1-18:1, 2-16:1), cell envelope (No1) | H2O [cell envelope] + phosphatidylcholine (1-18:1, 2-16:1) [cell envelope] + 0.00029869 prot_G0VAD4 [cytoplasm] -> choline [cell envelope] + H+ [cell envelope] + phosphatidate (1-18:1, 2-16:1) [cell envelope] | several | - | G0VAD4_NAUCC | -
PC phospholipase D (1-16:0, 2-18:1), cell envelope (No1) | H2O [cell envelope] + phosphatidylcholine (1-16:0, 2-18:1) [cell envelope] + 0.00029869 prot_G0VAD4 [cytoplasm] -> choline [cell envelope] + H+ [cell envelope] + phosphatidate (1-16:0, 2-18:1) [cell envelope] | several | - | G0VAD4_NAUCC | -
PC phospholipase D (1-16:1, 2-18:1), cell envelope (No1) | H2O [cell envelope] + phosphatidylcholine (1-16:1, 2-18:1) [cell envelope] + 0.00029869 prot_G0VAD4 [cytoplasm] -> choline [cell envelope] + H+ [cell envelope] + phosphatidate (1-16:1, 2-18:1) [cell envelope] | several | - | G0VAD4_NAUCC | -
PC phospholipase D (1-18:0, 2-18:1), cell envelope (No1) | H2O [cell envelope] + phosphatidylcholine (1-18:0, 2-18:1) [cell envelope] + 0.00029869 prot_G0VAD4 [cytoplasm] -> choline [cell envelope] + H+ [cell envelope] + phosphatidate (1-18:0, 2-18:1) [cell envelope] | several | - | G0VAD4_NAUCC | -
PC phospholipase D (1-18:1, 2-18:1), cell envelope (No1) | H2O [cell envelope] + phosphatidylcholine (1-18:1, 2-18:1) [cell envelope] + 0.00029869 prot_G0VAD4 [cytoplasm] -> choline [cell envelope] + H+ [cell envelope] + phosphatidate (1-18:1, 2-18:1) [cell envelope] | several | - | G0VAD4_NAUCC | -
glycerol-3-phosphate dehydrogenase (fad) | FAD + glycerol 3-phosphate -> dihydroxyacetone phosphate + FADH2 | mitochondrion | 1.1.5.3 | G0VHM2_NAUCC | -
glycerol-3-phosphate dehydrogenase (NAD) (No1) | dihydroxyacetone phosphate [mitochondrion] + H+ [mitochondrion] + NADH [mitochondrion] + 7.1225e-07 prot_G0VK39 [cytoplasm] -> glycerol 3-phosphate [mitochondrion] + NAD [mitochondrion] | several | - | NCAS0I02050 [G0VK39_NAUCC] | -
PGP phosphatase (1-16:0, 2-16:1), mitochondrial membrane | 3-(3-sn-phosphatidyl)-sn-glycerol 1-phosphate (1-16:0, 2-16:1) + H2O -> phosphatidylglycerol (1-16:0, 2-16:1) + phosphate | mitochondrial membrane | 3.1.3.27 | G0VJ25_NAUCC | -
CL synthase (1-16:0, 2-16:1, 3-16:0, 4-16:1), mitochondrial membrane | CDP-diacylglycerol (1-16:0, 2-16:1) + phosphatidylglycerol (1-16:0, 2-16:1) -> H+ + CMP + cardiolipin (1-16:0, 2-16:1, 3-16:0, 4-16:1) | mitochondrial membrane | 2.7.8.41 | G0VG29_NAUCC | -
CL (1-16:0, 2-16:1, 3-16:0, 4-16:1) phospholipase (1-position), mitochondrial membrane | H2O + cardiolipin (1-16:0, 2-16:1, 3-16:0, 4-16:1) -> H+ + monolysocardiolipin (2-16:1, 3-16:0, 4-16:1) + palmitate | mitochondrial membrane | 3.5.1.- | G0VF91_NAUCC | -
MLCL (2-16:1, 3-16:0, 4-16:1):PC (1-16:0, 2-16:1) acyltransferase, mitochondrial membrane | monolysocardiolipin (2-16:1, 3-16:0, 4-16:1) + phosphatidylcholine (1-16:0, 2-16:1) -> cardiolipin (1-16:1, 2-16:1, 3-16:0, 4-16:1) + 1-acylglycerophosphocholine (16:0) | mitochondrial membrane | 2.3.1.23 | G0VH57_NAUCC | -
CL (1-16:1, 2-16:1, 3-16:0, 4-16:1) phospholipase (3-position), mitochondrial membrane | H2O + cardiolipin (1-16:1, 2-16:1, 3-16:0, 4-16:1) -> H+ + palmitate + monolysocardiolipin (1-16:1, 2-16:1, 4-16:1) | mitochondrial membrane | 3.5.1.- | G0VF91_NAUCC | -
MLCL (1-16:1, 2-16:1, 4-16:1):PC (1-16:0, 2-16:1) acyltransferase, mitochondrial membrane | monolysocardiolipin (1-16:1, 2-16:1, 4-16:1) + phosphatidylcholine (1-16:0, 2-16:1) -> cardiolipin (1-16:1, 2-16:1, 3-16:1, 4-16:1) + 1-acylglycerophosphocholine (16:0) | mitochondrial membrane | 2.3.1.23 | G0VH57_NAUCC | -
MLCL (2-16:1, 3-16:1, 4-16:1):PC (1-16:0, 2-16:1) acyltransferase, mitochondrial membrane (reversible) | cardiolipin (1-16:1, 2-16:1, 3-16:1, 4-16:1) + 1-acylglycerophosphocholine (16:0) -> monolysocardiolipin (2-16:1, 3-16:1, 4-16:1) + phosphatidylcholine (1-16:0, 2-16:1) | mitochondrial membrane | 2.3.1.23 | G0VH57_NAUCC | -
MLCL (2-16:1, 3-16:1, 4-16:1):PC (1-16:0, 2-16:1) acyltransferase, mitochondrial membrane | monolysocardiolipin (2-16:1, 3-16:1, 4-16:1) + phosphatidylcholine (1-16:0, 2-16:1) -> cardiolipin (1-16:1, 2-16:1, 3-16:1, 4-16:1) + 1-acylglycerophosphocholine (16:0) | mitochondrial membrane | 2.3.1.23 | G0VH57_NAUCC | -
MLCL (2-16:1, 3-16:1, 4-16:1):PC (1-16:1, 2-16:1) acyltransferase, mitochondrial membrane (reversible) | cardiolipin (1-16:1, 2-16:1, 3-16:1, 4-16:1) + 1-acylglycerophosphocholine (16:1) -> monolysocardiolipin (2-16:1, 3-16:1, 4-16:1) + phosphatidylcholine (1-16:1, 2-16:1) | mitochondrial membrane | 2.3.1.23 | G0VH57_NAUCC | -
MLCL (2-16:1, 3-16:1, 4-16:1):PC (1-16:1, 2-16:1) acyltransferase, mitochondrial membrane | monolysocardiolipin (2-16:1, 3-16:1, 4-16:1) + phosphatidylcholine (1-16:1, 2-16:1) -> cardiolipin (1-16:1, 2-16:1, 3-16:1, 4-16:1) + 1-acylglycerophosphocholine (16:1) | mitochondrial membrane | 2.3.1.23 | G0VH57_NAUCC | -
MLCL (2-16:1, 3-16:1, 4-16:1):PC (1-18:0, 2-16:1) acyltransferase, mitochondrial membrane (reversible) | cardiolipin (1-16:1, 2-16:1, 3-16:1, 4-16:1) + 1-acylglycerophosphocholine (18:0) -> monolysocardiolipin (2-16:1, 3-16:1, 4-16:1) + phosphatidylcholine (1-18:0, 2-16:1) | mitochondrial membrane | 2.3.1.23 | G0VH57_NAUCC | -
MLCL (2-16:1, 3-16:1, 4-16:1):PC (1-18:0, 2-16:1) acyltransferase, mitochondrial membrane | monolysocardiolipin (2-16:1, 3-16:1, 4-16:1) + phosphatidylcholine (1-18:0, 2-16:1) -> cardiolipin (1-16:1, 2-16:1, 3-16:1, 4-16:1) + 1-acylglycerophosphocholine (18:0) | mitochondrial membrane | 2.3.1.23 | G0VH57_NAUCC | -
MLCL (2-16:1, 3-16:1, 4-16:1):PC (1-18:1, 2-16:1) acyltransferase, mitochondrial membrane (reversible) | cardiolipin (1-16:1, 2-16:1, 3-16:1, 4-16:1) + 1-acylglycerophosphocholine (18:1) -> monolysocardiolipin (2-16:1, 3-16:1, 4-16:1) + phosphatidylcholine (1-18:1, 2-16:1) | mitochondrial membrane | 2.3.1.23 | G0VH57_NAUCC | -
MLCL (2-16:1, 3-16:1, 4-16:1):PC (1-18:1, 2-16:1) acyltransferase, mitochondrial membrane | monolysocardiolipin (2-16:1, 3-16:1, 4-16:1) + phosphatidylcholine (1-18:1, 2-16:1) -> cardiolipin (1-16:1, 2-16:1, 3-16:1, 4-16:1) + 1-acylglycerophosphocholine (18:1) | mitochondrial membrane | 2.3.1.23 | G0VH57_NAUCC | -
MLCL (1-16:1, 2-16:1, 4-16:1):PC (1-16:0, 2-16:1) acyltransferase, mitochondrial membrane (reversible) | cardiolipin (1-16:1, 2-16:1, 3-16:1, 4-16:1) + 1-acylglycerophosphocholine (16:0) -> monolysocardiolipin (1-16:1, 2-16:1, 4-16:1) + phosphatidylcholine (1-16:0, 2-16:1) | mitochondrial membrane | 2.3.1.23 | G0VH57_NAUCC | -
MLCL (1-16:1, 2-16:1, 4-16:1):PC (1-16:1, 2-16:1) acyltransferase, mitochondrial membrane | monolysocardiolipin (1-16:1, 2-16:1, 4-16:1) + phosphatidylcholine (1-16:1, 2-16:1) -> cardiolipin (1-16:1, 2-16:1, 3-16:1, 4-16:1) + 1-acylglycerophosphocholine (16:1) | mitochondrial membrane | 2.3.1.23 | G0VH57_NAUCC | -
MLCL (1-16:1, 2-16:1, 4-16:1):PC (1-16:1, 2-16:1) acyltransferase, mitochondrial membrane (reversible) | cardiolipin (1-16:1, 2-16:1, 3-16:1, 4-16:1) + 1-acylglycerophosphocholine (16:1) -> monolysocardiolipin (1-16:1, 2-16:1, 4-16:1) + phosphatidylcholine (1-16:1, 2-16:1) | mitochondrial membrane | 2.3.1.23 | G0VH57_NAUCC | -
MLCL (1-16:1, 2-16:1, 4-16:1):PC (1-18:0, 2-16:1) acyltransferase, mitochondrial membrane | monolysocardiolipin (1-16:1, 2-16:1, 4-16:1) + phosphatidylcholine (1-18:0, 2-16:1) -> cardiolipin (1-16:1, 2-16:1, 3-16:1, 4-16:1) + 1-acylglycerophosphocholine (18:0) | mitochondrial membrane | 2.3.1.23 | G0VH57_NAUCC | -
MLCL (1-16:1, 2-16:1, 4-16:1):PC (1-18:0, 2-16:1) acyltransferase, mitochondrial membrane (reversible) | cardiolipin (1-16:1, 2-16:1, 3-16:1, 4-16:1) + 1-acylglycerophosphocholine (18:0) -> monolysocardiolipin (1-16:1, 2-16:1, 4-16:1) + phosphatidylcholine (1-18:0, 2-16:1) | mitochondrial membrane | 2.3.1.23 | G0VH57_NAUCC | -
MLCL (1-16:1, 2-16:1, 4-16:1):PC (1-18:1, 2-16:1) acyltransferase, mitochondrial membrane | monolysocardiolipin (1-16:1, 2-16:1, 4-16:1) + phosphatidylcholine (1-18:1, 2-16:1) -> cardiolipin (1-16:1, 2-16:1, 3-16:1, 4-16:1) + 1-acylglycerophosphocholine (18:1) | mitochondrial membrane | 2.3.1.23 | G0VH57_NAUCC | -
MLCL (1-16:1, 2-16:1, 4-16:1):PC (1-18:1, 2-16:1) acyltransferase, mitochondrial membrane (reversible) | cardiolipin (1-16:1, 2-16:1, 3-16:1, 4-16:1) + 1-acylglycerophosphocholine (18:1) -> monolysocardiolipin (1-16:1, 2-16:1, 4-16:1) + phosphatidylcholine (1-18:1, 2-16:1) | mitochondrial membrane | 2.3.1.23 | G0VH57_NAUCC | -
MLCL (1-16:1, 2-16:1, 4-16:1):PC (1-16:0, 2-18:1) acyltransferase, mitochondrial membrane | monolysocardiolipin (1-16:1, 2-16:1, 4-16:1) + phosphatidylcholine (1-16:0, 2-18:1) -> cardiolipin (1-16:1, 2-16:1, 3-18:1, 4-16:1) + 1-acylglycerophosphocholine (16:0) | mitochondrial membrane | 2.3.1.23 | G0VH57_NAUCC | -
MLCL (2-16:1, 3-18:1, 4-16:1):PC (1-16:0, 2-16:1) acyltransferase, mitochondrial membrane (reversible) | cardiolipin (1-16:1, 2-16:1, 3-18:1, 4-16:1) + 1-acylglycerophosphocholine (16:0) -> monolysocardiolipin (2-16:1, 3-18:1, 4-16:1) + phosphatidylcholine (1-16:0, 2-16:1) | mitochondrial membrane | 2.3.1.23 | G0VH57_NAUCC | -
MLCL (2-16:1, 3-18:1, 4-16:1):PC (1-16:0, 2-16:1) acyltransferase, mitochondrial membrane | monolysocardiolipin (2-16:1, 3-18:1, 4-16:1) + phosphatidylcholine (1-16:0, 2-16:1) -> cardiolipin (1-16:1, 2-16:1, 3-18:1, 4-16:1) + 1-acylglycerophosphocholine (16:0) | mitochondrial membrane | 2.3.1.23 | G0VH57_NAUCC | -
MLCL (2-16:1, 3-18:1, 4-16:1):PC (1-16:1, 2-16:1) acyltransferase, mitochondrial membrane (reversible) | cardiolipin (1-16:1, 2-16:1, 3-18:1, 4-16:1) + 1-acylglycerophosphocholine (16:1) -> monolysocardiolipin (2-16:1, 3-18:1, 4-16:1) + phosphatidylcholine (1-16:1, 2-16:1) | mitochondrial membrane | 2.3.1.23 | G0VH57_NAUCC | -
MLCL (2-16:1, 3-18:1, 4-16:1):PC (1-16:1, 2-16:1) acyltransferase, mitochondrial membrane | monolysocardiolipin (2-16:1, 3-18:1, 4-16:1) + phosphatidylcholine (1-16:1, 2-16:1) -> cardiolipin (1-16:1, 2-16:1, 3-18:1, 4-16:1) + 1-acylglycerophosphocholine (16:1) | mitochondrial membrane | 2.3.1.23 | G0VH57_NAUCC | -
MLCL (2-16:1, 3-18:1, 4-16:1):PC (1-18:0, 2-16:1) acyltransferase, mitochondrial membrane (reversible) | cardiolipin (1-16:1, 2-16:1, 3-18:1, 4-16:1) + 1-acylglycerophosphocholine (18:0) -> monolysocardiolipin (2-16:1, 3-18:1, 4-16:1) + phosphatidylcholine (1-18:0, 2-16:1) | mitochondrial membrane | 2.3.1.23 | G0VH57_NAUCC | -
MLCL (2-16:1, 3-18:1, 4-16:1):PC (1-18:0, 2-16:1) acyltransferase, mitochondrial membrane | monolysocardiolipin (2-16:1, 3-18:1, 4-16:1) + phosphatidylcholine (1-18:0, 2-16:1) -> cardiolipin (1-16:1, 2-16:1, 3-18:1, 4-16:1) + 1-acylglycerophosphocholine (18:0) | mitochondrial membrane | 2.3.1.23 | G0VH57_NAUCC | -
MLCL (2-16:1, 3-18:1, 4-16:1):PC (1-18:1, 2-16:1) acyltransferase, mitochondrial membrane (reversible) | cardiolipin (1-16:1, 2-16:1, 3-18:1, 4-16:1) + 1-acylglycerophosphocholine (18:1) -> monolysocardiolipin (2-16:1, 3-18:1, 4-16:1) + phosphatidylcholine (1-18:1, 2-16:1) | mitochondrial membrane | 2.3.1.23 | G0VH57_NAUCC | -
MLCL (2-16:1, 3-18:1, 4-16:1):PC (1-18:1, 2-16:1) acyltransferase, mitochondrial membrane | monolysocardiolipin (2-16:1, 3-18:1, 4-16:1) + phosphatidylcholine (1-18:1, 2-16:1) -> cardiolipin (1-16:1, 2-16:1, 3-18:1, 4-16:1) + 1-acylglycerophosphocholine (18:1) | mitochondrial membrane | 2.3.1.23 | G0VH57_NAUCC | -
MLCL (1-16:1, 2-16:1, 4-16:1):PC (1-16:0, 2-18:1) acyltransferase, mitochondrial membrane (reversible) | cardiolipin (1-16:1, 2-16:1, 3-18:1, 4-16:1) + 1-acylglycerophosphocholine (16:0) -> monolysocardiolipin (1-16:1, 2-16:1, 4-16:1) + phosphatidylcholine (1-16:0, 2-18:1) | mitochondrial membrane | 2.3.1.23 | G0VH57_NAUCC | -
MLCL (1-16:1, 2-16:1, 4-16:1):PC (1-16:1, 2-18:1) acyltransferase, mitochondrial membrane | monolysocardiolipin (1-16:1, 2-16:1, 4-16:1) + phosphatidylcholine (1-16:1, 2-18:1) -> cardiolipin (1-16:1, 2-16:1, 3-18:1, 4-16:1) + 1-acylglycerophosphocholine (16:1) | mitochondrial membrane | 2.3.1.23 | G0VH57_NAUCC | -
MLCL (1-16:1, 2-16:1, 4-16:1):PC (1-16:1, 2-18:1) acyltransferase, mitochondrial membrane (reversible) | cardiolipin (1-16:1, 2-16:1, 3-18:1, 4-16:1) + 1-acylglycerophosphocholine (16:1) -> monolysocardiolipin (1-16:1, 2-16:1, 4-16:1) + phosphatidylcholine (1-16:1, 2-18:1) | mitochondrial membrane | 2.3.1.23 | G0VH57_NAUCC | -

Subsystem: Glycerophospholipid metabolism